AGORA2 Coprococcus eutactus ERR1022477: Ubiquinone and other terpenoid-quinone biosynthesis
Organism: Coprococcus eutactus ERR1022477
13 reactions.

- chorismate → 4-hydroxybenzoate + Pyruvate in the cytosol. Chorismate pyruvate lyase (EC 4.1.3.40), no gene assigned.
- 4-hydroxybenzoate + all-trans-Octaprenyl diphosphate → 3-Octaprenyl-4-hydroxybenzoate + Diphosphate in the cytosol. Hydroxybenzoate octaprenyltransferase (EC 2.5.1.39), no gene assigned.
- 3-Octaprenyl-4-hydroxybenzoate + H+ → 2-Octaprenylphenol + CO2 in the cytosol. Octaprenyl-hydroxybenzoate decarboxylase (EC 4.1.1.-), no gene assigned.
- 2-Octaprenylphenol + 2 ATP + 3 H2O + NAD+ → 2-Octaprenyl-6-hydroxyphenol + 2 ADP + 3 H+ + NADH + 2 phosphate in the cytosol. 2-Octaprenylphenol hydroxylase (anaerobic), no gene assigned.
- 2-Octaprenyl-6-hydroxyphenol + S-Adenosyl-L-methionine → 2-Octaprenyl-6-methoxyphenol + S-Adenosyl-L-homocysteine + H+ in the cytosol. 2-octaprenyl-6-hydroxyphenol methylase (EC 2.1.1.222, 2.1.1.64), no gene assigned.
- 2-Octaprenyl-6-methoxyphenol + 2 ATP + 3 H2O + NAD+ → 2-Octaprenyl-6-methoxy-1,4-benzoquinol + 2 ADP + 3 H+ + NADH + 2 phosphate in the cytosol. 2-octaprenyl-6-methoxyphenol hydroxylase (anaerobic) (EC 1.14.13.-), no gene assigned.
- 2-Octaprenyl-6-methoxy-1,4-benzoquinol + S-Adenosyl-L-methionine → 2-Octaprenyl-3-methyl-6-methoxy- 1,4-benzoquinol + S-Adenosyl-L-homocysteine + H+ in the cytosol. 2-Octaprenyl-6-methoxy-benzoquinol methylase (EC 2.1.1.201), no gene assigned.
- 2-Octaprenyl-3-methyl-6-methoxy- 1,4-benzoquinol + 2 ATP + 3 H2O + NAD+ → 2-Octaprenyl-3-methyl-5-hydroxy-6-methoxy-1,4-benzoquinol + 2 ADP + 3 H+ + NADH + 2 phosphate in the cytosol. 2-Octaprenyl-3-methyl-6-methoxy-1,4-benzoquinol hydroxylase (anaerobic) (EC 1.14.13.-), no gene assigned.
- 2-Octaprenyl-3-methyl-5-hydroxy-6-methoxy-1,4-benzoquinol + S-Adenosyl-L-methionine → S-Adenosyl-L-homocysteine + H+ + Ubiquinol-8 in the cytosol. 3-Dimethylubiquinonol 3-methyltransferase (EC 2.1.1.64), no gene assigned.
- S-Adenosyl-L-homocysteine + H+ + Menaquinone 7 → 2-Demethylmenaquinone 7 + S-Adenosyl-L-methionine in the cytosol. S-adenosylmethione:2-demthylmenaquinone methyltransferase (menaquinone 7), reversed (EC 2.1.1.163), no gene assigned.
- 2-Demethylmenaquinone 7 + CO2 + NADH + Diphosphate → 1,4-Dihydroxy-2-naphthoate + all-trans-Heptaprenyl diphosphate + NAD+ in the cytosol. 1,4-dihydroxy-2-naphthoate polyprenyltransferase (EC 2.5.1.74), no gene assigned.
- 1,4-Dihydroxy-2-naphthoate + H+ + all-trans-Octaprenyl diphosphate → 2-Demethylmenaquinol 8 + CO2 + Diphosphate in the cytosol. 1,4-dihydroxy-2-naphthoate octaprenyltransferase (EC 2.5.1.74), no gene assigned.
- 2-Demethylmenaquinone 8 + S-Adenosyl-L-methionine → S-Adenosyl-L-homocysteine + H+ + Menaquinone 8 in the cytosol. S-adenosylmethione:2-demthylmenaquinone methyltransferase (menaquinone 8), no gene assigned.